Organism: Rickettsia rickettsii str. Iowa. Proteins placed by automatic annotation (unreviewed entries).

Member: enoyl-[acyl-carrier-protein] reductase (NADH) (EC 1.3.1.9). Genes: RrIowa_0588 (B0BX80)
  a 2,3-saturated acyl-[ACP] + NAD(+) = a (2E)-enoyl-[ACP] + NADH + H(+) [RHEA:10240]
Member: 3-oxoacyl-[acyl-carrier-protein] reductase (EC 1.1.1.100). Genes: RrIowa_1392 (B0BV66)
  a (3R)-hydroxyacyl-[ACP] + NADP(+) = a 3-oxoacyl-[ACP] + NADPH + H(+) [RHEA:17397]
Member: beta-ketoacyl-[acyl-carrier-protein] synthase I (EC 2.3.1.41); beta-ketoacyl-[acyl-carrier-protein] synthase II (EC 2.3.1.179). Genes: RrIowa_1394 (B0BV68)
  a fatty acyl-[ACP] + malonyl-[ACP] + H(+) = a 3-oxoacyl-[ACP] + holo-[ACP] + CO2 [RHEA:22836]
  (9Z)-hexadecenoyl-[ACP] + malonyl-[ACP] + H(+) = 3-oxo-(11Z)-octadecenoyl-[ACP] + holo-[ACP] + CO2 [RHEA:55040]

Pathway: fatty acid biosynthesis (lipid metabolism) in Rickettsia rickettsii str. Iowa.
